A KEGG organism pathway
Organism: Actinoalloteichus fjordicus (Prokaryotes > Bacteria > Actinomycetota > Actinoalloteichus)
Derived from the reference map by orthology, which does not show that the pathway is active here.

Reaction sequence 1:
1. Propanoyl-CoA => (S)-Methylmalonyl-CoA. ATP + Propanoyl-CoA + HCO3- <=> ADP + Orthophosphate + (S)-Methylmalonyl-CoA (R01859, EC 6.4.1.3). Catalysed by acetyl-CoA/propionyl-CoA/long-chain acyl-CoA carboxylase, biotin carboxylase, biotin carboxyl carrier protein: UA74_26940; propionyl-CoA/long-chain acyl-CoA carboxylase carboxyl transferase subunit: UA74_26865; acyl-CoA carboxylase epsilon subunit: UA74_26870.
2. (S)-Methylmalonyl-CoA <=> (R)-Methylmalonyl-CoA. (R)-Methylmalonyl-CoA <=> (S)-Methylmalonyl-CoA (R02765, EC 5.1.99.1). Catalysed by methylmalonyl-CoA/ethylmalonyl-CoA epimerase: UA74_07185.
3. (R)-Methylmalonyl-CoA <=> Succinyl-CoA (R00833, EC 5.4.99.2). Catalysed by methylmalonyl-CoA mutase, N-terminal domain: UA74_27205.

Further reactions:
* Propenoyl-CoA <=> 3-Hydroxypropionyl-CoA. 3-Hydroxypropionyl-CoA <=> Propenoyl-CoA + H2O (R03045, EC 4.2.1.17). Catalysed by enoyl-CoA hydratase: UA74_06365.
* (Z)-But-2-ene-1,2,3-tricarboxylate <=> (2S,3R)-3-Hydroxybutane-1,2,3-tricarboxylate. (2S,3R)-3-Hydroxybutane-1,2,3-tricarboxylate <=> (Z)-But-2-ene-1,2,3-tricarboxylate + H2O (R04425, EC 4.2.1.99). Catalysed by aconitate hydratase A / 2-methylisocitrate dehydratase: UA74_11475.
* (2S,3R)-3-Hydroxybutane-1,2,3-tricarboxylate <=> Succinate. (2S,3R)-3-Hydroxybutane-1,2,3-tricarboxylate <=> Pyruvate + Succinate (R00409, EC 4.1.3.30). Catalysed by isocitrate/methylisocitrate lyase: UA74_04240.
* Propanoyl-CoA <=> Propionyladenylate. Propionyladenylate + CoA <=> AMP + Propanoyl-CoA (R00926, EC 6.2.1.1). Catalysed by acetyl-CoA synthetase: UA74_01320.
* Propionyladenylate <=> Propanoate. ATP + Propanoate <=> Diphosphate + Propionyladenylate (R01354, EC 6.2.1.1). Catalysed by acetyl-CoA synthetase: UA74_01320.
* Thiamin diphosphate + 2-Oxobutanoate => 2-(alpha-Hydroxypropyl)thiamine diphosphate. 2-Oxobutanoate + Thiamin diphosphate <=> 2-(alpha-Hydroxypropyl)thiamine diphosphate + CO2 (R10996, EC 1.2.4.4). Catalysed by 2-oxoisovalerate dehydrogenase E1 component subunit alpha: UA74_29915; 2-oxoisovalerate dehydrogenase E1 component subunit beta: UA74_29920; 2-oxoisovalerate dehydrogenase E1 component: UA74_21380.
* 2-(alpha-Hydroxypropyl)thiamine diphosphate + Enzyme N6-(lipoyl)lysine <=> Enzyme N6-(S-propyldihydrolipoyl)lysine + Thiamin diphosphate (R10997, EC 1.2.4.4). Catalysed by 2-oxoisovalerate dehydrogenase E1 component subunit alpha: UA74_29915; 2-oxoisovalerate dehydrogenase E1 component subunit beta: UA74_29920; 2-oxoisovalerate dehydrogenase E1 component: UA74_21380.
* Enzyme N6-(S-propyldihydrolipoyl)lysine => Enzyme N6-(dihydrolipoyl)lysine + Propanoyl-CoA. Propanoyl-CoA + Enzyme N6-(dihydrolipoyl)lysine <=> CoA + Enzyme N6-(S-propyldihydrolipoyl)lysine (R10998, EC 2.3.1.168). Catalysed by 2-oxoisovalerate dehydrogenase E2 component (dihydrolipoyl transacylase): UA74_29925.
* Enzyme N6-(dihydrolipoyl)lysine => Enzyme N6-(lipoyl)lysine. Enzyme N6-(dihydrolipoyl)lysine + NAD+ <=> Enzyme N6-(lipoyl)lysine + NADH + H+ (R07618, EC 1.8.1.4). Catalysed by dihydrolipoyl dehydrogenase: UA74_06120, UA74_25065.
* Propanoate <=> Propanoyl phosphate. ATP + Propanoate <=> ADP + Propanoyl phosphate (R01353, EC 2.7.2.1). Catalysed by acetate kinase: UA74_11775.
* beta-Alanine <=> 3-Oxopropanoate. beta-Alanine + 2-Oxoglutarate <=> 3-Oxopropanoate + L-Glutamate (R00908, EC 2.6.1.19). Catalysed by 4-aminobutyrate aminotransferase: UA74_11645.
* Acetyl-CoA => Malonyl-CoA. ATP + Acetyl-CoA + HCO3- <=> ADP + Orthophosphate + Malonyl-CoA (R00742, EC 6.4.1.2). Catalysed by acetyl-CoA carboxylase, biotin carboxylase subunit: UA74_11050; acetyl-CoA carboxylase biotin carboxyl carrier protein: UA74_11045; acetyl-CoA/propionyl-CoA/long-chain acyl-CoA carboxylase, biotin carboxylase, biotin carboxyl carrier protein: UA74_26940.
* Succinate <=> Succinyl-CoA. ATP + Succinate + CoA <=> ADP + Orthophosphate + Succinyl-CoA (R00405, EC 6.2.1.5). Catalysed by succinyl-CoA synthetase alpha subunit: UA74_27675; succinyl-CoA synthetase beta subunit: UA74_27680.

Name of this pathway: Propanoate metabolism - Actinoalloteichus fjordicus
KEGG pathway acad00640
Class: Metabolism > Carbohydrate metabolism
